EMBL GEMs Flavobacterium saccharophilum DSM 1811: Sulfur metabolism
Organism: Flavobacterium saccharophilum DSM 1811
3 reactions and 3 genes.
The model file names no subsystems; reactions are grouped by the subsystem or pathway that their identifiers have in BiGG, VMH, KEGG or MetaCyc, so a group may be only a fragment of its pathway.

reaction | equation | compartment | EC | gene rule | PMID
APSR: Adenosine 5'-phosphosulfate reductase; | Adenosine 5'-phosphosulfate + Reduced thioredoxin → AMP + 2 H+ + Sulfite + Oxidized thioredoxin | cytosol | 1.8.4.10 | WP_072970414.1 | -
SULRi: Sulfite reductase (NADPH2) | 5 H+ + 3 NADPH + Sulfite → 3 H2O + Hydrogen sulfide + 3 NADP+ | cytosol | 1.8.1.2 | WP_072970417.1 and WP_072973858.1 | -
SULR2pp: Sulfite reductase (menaquinol) periplasmic | 3 Menaquinol 8 [cytosol] + 2 H+ [periplasm] + Sulfite [periplasm] → 3 Menaquinone 8 [cytosol] + 3 H2O [periplasm] + Hydrogen sulfide [periplasm] | several | - | - | -